Organism: Photobacterium sanctipauli. Proteins placed by automatic annotation (unreviewed entries).

Sub-pathway: (S)-malate from isocitrate
Step 2 of 2: malate synthase (EC 2.3.3.9). Genes: C9I98_24525 (A0A2T3NB01)
  glyoxylate + acetyl-CoA + H2O = (S)-malate + CoA + H(+) [RHEA:18181]

Pathway: glyoxylate cycle (carbohydrate metabolism) in Photobacterium sanctipauli.
